UDP-alpha-D-glucuronate biosynthesis in Pseudidiomarina salinarum

Class: Nucleotide-sugar biosynthesis. Proteins placed by automatic annotation (unreviewed entries).

Sub-pathway: UDP-alpha-D-glucuronate from UDP-alpha-D-glucose
Step 1 of 1: UDP-glucose 6-dehydrogenase (EC 1.1.1.22). Genes: IDSA_01040 (A0A094IZY8)
  UDP-alpha-D-glucose + 2 NAD(+) + H2O = UDP-alpha-D-glucuronate + 2 NADH + 3 H(+) [RHEA:23596]
